Glycolysis in Faecalibacter macacae

Class: Carbohydrate degradation. Proteins placed by automatic annotation (unreviewed entries).

Sub-pathway: D-glyceraldehyde 3-phosphate and glycerone phosphate from D-glucose
Step 2 of 4: glucose-6-phosphate isomerase (EC 5.3.1.9). Genes: pgi (EAH69_07015, A0A3L9MGT2)
  alpha-D-glucose 6-phosphate = beta-D-fructose 6-phosphate [RHEA:11816]
Step 3 of 4: 6-phosphofructokinase (EC 2.7.1.11). Genes: pfkA (EAH69_09450, A0A3L9MDU8)
  beta-D-fructose 6-phosphate + ATP = beta-D-fructose 1,6-bisphosphate + ADP + H(+) [RHEA:16109]
Step 4 of 4: fructose-bisphosphate aldolase (EC 4.1.2.13). Genes: fbaA (EAH69_03525, A0A3L9MGU3)
  beta-D-fructose 1,6-bisphosphate = D-glyceraldehyde 3-phosphate + dihydroxyacetone phosphate [RHEA:14729]

Sub-pathway: D-glyceraldehyde 3-phosphate from glycerone phosphate
Step 1 of 1: triose-phosphate isomerase (EC 5.3.1.1). Genes: tpiA (EAH69_11410, A0A3L9M475)
  D-glyceraldehyde 3-phosphate = dihydroxyacetone phosphate [RHEA:18585]

Sub-pathway: pyruvate from D-glyceraldehyde 3-phosphate
Step 2 of 5: phosphoglycerate kinase (EC 2.7.2.3). Genes: pgk (EAH69_12420, A0A3L9M1K1)
  (2R)-3-phosphoglycerate + ATP = (2R)-3-phospho-glyceroyl phosphate + ADP [RHEA:14801]
Step 3 of 5: phosphoglycerate mutase (2,3-diphosphoglycerate-dependent) (EC 5.4.2.11); phosphoglycerate mutase (2,3-diphosphoglycerate-independent) (EC 5.4.2.12). Genes: gpmI (EAH69_02800, A0A3L9MFU4)
  (2R)-2-phosphoglycerate = (2R)-3-phosphoglycerate [RHEA:15901]
Step 4 of 5: phosphopyruvate hydratase (EC 4.2.1.11). Genes: eno (EAH69_11330, A0A3L9M3G5)
  (2R)-2-phosphoglycerate = phosphoenolpyruvate + H2O [RHEA:10164]
Step 5 of 5: pyruvate kinase (EC 2.7.1.40). Genes: pyk (EAH69_04015, A0A3L9MFL1)
  pyruvate + ATP = phosphoenolpyruvate + ADP + H(+) [RHEA:18157]
